EMBL GEMs Rhodococcus zopfii NBRC 100606 JCM 9919: Transport, extracellular
Organism: Rhodococcus zopfii NBRC 100606 JCM 9919
28 reactions and 22 genes.
The model file names no subsystems; reactions are grouped by the subsystem or pathway that their identifiers have in BiGG, VMH, KEGG or MetaCyc, so a group may be only a fragment of its pathway.

1. 4 aminobutyrate reversible transport in via proton symport
   4-Aminobutanoate [extracellular space] + H+ [extracellular space] <-> 4-Aminobutanoate [cytosol] + H+ [cytosol]
   Genes: WP_072808644.1 or WP_072809902.1

2. Acetaldehyde reversible transport
   Acetaldehyde [extracellular space] <-> Acetaldehyde [cytosol]
   Genes: none (spontaneous)

3. Adenine transport in via proton symport
   Adenine [extracellular space] + H+ [extracellular space] -> Adenine [cytosol] + H+ [cytosol]

4. L alanine reversible transport via proton symport
   L-Alanine [extracellular space] + H+ [extracellular space] <-> L-Alanine [cytosol] + H+ [cytosol]
   Genes: WP_083583568.1

5. L arganine reversible transport via proton symport
   L-Arginine [extracellular space] + H+ [extracellular space] -> L-Arginine [cytosol] + H+ [cytosol]
   Genes: WP_072814897.1 or WP_072815587.1

6. ARGtiDF
   L-Arginine [extracellular space] <-> L-Arginine [cytosol]
   Genes: WP_083583582.1

7. Benzoate transport (diffusion)
   Benzoate [extracellular space] <-> Benzoate [cytosol]
   Genes: none (spontaneous)

8. CO2 transporter via diffusion
   CO2 [extracellular space] <-> CO2 [cytosol]
   Genes: none (spontaneous)

9. CO transporter via diffusion
   Carbon monoxide [cytosol] <-> Carbon monoxide [extracellular space]

10. D-glucose transport in via proton symport
   D-Glucose [extracellular space] + H+ [extracellular space] -> D-Glucose [cytosol] + H+ [cytosol]
   Genes: WP_083583712.1

11. Glycine reversible transport via proton symport
   Glycine [extracellular space] + H+ [extracellular space] <-> Glycine [cytosol] + H+ [cytosol]
   Genes: WP_083583568.1

12. Guanine reversible transport via proton symport
   Guanine [extracellular space] + H+ [extracellular space] -> Guanine [cytosol] + H+ [cytosol]
   Genes: WP_072810353.1

13. H2O transport via diffusion
   H2O [extracellular space] <-> H2O [cytosol]
   Genes: WP_072812709.1 (can also be spontaneous)

14. H2St
   Hydrogen sulfide [extracellular space] <-> Hydrogen sulfide [cytosol]
   Genes: none (spontaneous)

15. Hypoxanthine reversible transport via proton symport
   H+ [extracellular space] + Hypoxanthine [extracellular space] -> H+ [cytosol] + Hypoxanthine [cytosol]
   Genes: WP_072810353.1

16. L-idonate transport via proton symport, reversible, EC 3.6.3
   H+ [extracellular space] + L-Idonate [extracellular space] <-> H+ [cytosol] + L-Idonate [cytosol]

17. Potassium reversible transport  via proton symport
   H+ [extracellular space] + Potassium [extracellular space] -> H+ [cytosol] + Potassium [cytosol]
   Genes: WP_072810507.1 or WP_072814637.1 or (WP_072810507.1 and WP_083583575.1)

18. Lactose transport via proton symport
   H+ [extracellular space] + Lactose [extracellular space] <-> H+ [cytosol] + Lactose [cytosol]

19. LYStiDF
   L-Lysine [extracellular space] <-> L-Lysine [cytosol]
   Genes: WP_083583582.1

20. Methanol diffusion
   Methanol [extracellular space] <-> Methanol [cytosol]

21. Sodium proton antiporter  HNA is 11
   Sodium [cytosol] + H+ [extracellular space] -> H+ [cytosol] + Sodium [extracellular space]
   Genes: WP_072810432.1 or WP_072812368.1 or WP_072812616.1 or WP_072813878.1 or WP_072813879.1 or WP_072813880.1

22. Ammonia reversible transport
   Ammonium [extracellular space] <-> Ammonium [cytosol]
   Genes: WP_072810792.1 (can also be spontaneous)

23. NO transport (diffusion)
   Nitric oxide [extracellular space] <-> Nitric oxide [cytosol]

24. O2 transport  diffusion
   O2 [extracellular space] <-> O2 [cytosol]
   Genes: none (spontaneous)

25. Ornithine transport via diffusion
   Ornithine [extracellular space] <-> Ornithine [cytosol]
   Genes: WP_083583582.1

26. Pantothenate reversible transport via proton symport
   H+ [extracellular space] + (R)-Pantothenate [extracellular space] <-> H+ [cytosol] + (R)-Pantothenate [cytosol]
   Genes: WP_072810444.1

27. Spermidine transport out via proton antiport
   Spermidine [cytosol] + H+ [extracellular space] -> H+ [cytosol] + Spermidine [extracellular space]
   Genes: WP_072811473.1

28. Succinate transport via proton symport
   H+ [extracellular space] + Succinate [extracellular space] <-> H+ [cytosol] + Succinate [cytosol]
   Genes: WP_072809671.1